superpathway of 5-aminoimidazole ribonucleotide biosynthesis

Organism: Streptococcus pneumoniae D39
Source: SPNE373153Cyc 17.0 (computationally predicted pathway/genome database)

Identifier: PWY-6277
Pathway class: 5-Aminoimidazole Ribonucleotide Biosynthesis
Sub-pathways: 5-aminoimidazole ribonucleotide biosynthesis II; 5-aminoimidazole ribonucleotide biosynthesis I
Linked pathways: 5-amino-1-(5-phospho-D-ribosyl)imidazole -> purine nucleotides de novo biosynthesis I -> purine nucleotides de novo biosynthesis II -> superpathway of thiamin diphosphate biosynthesis I
Evidence: computational

Reaction steps:
[5-aminoimidazole ribonucleotide biosynthesis II]
1. 5-phospho-α-D-ribose 1-diphosphate + L-glutamine + H2O => 5-phospho-β-D-ribosyl-amine + diphosphate + L-glutamate (EC 2.4.2.14; PRPPAMIDOTRANS-RXN)
   enzyme: amidophosphoribosyltransferase, encoded by purF (SPD_0053); located in cytoplasm
2. 5-phospho-β-D-ribosyl-amine + ATP + glycine => H+ + ADP + phosphate + 5-phospho-ribosyl-glycineamide (EC 6.3.4.13; GLYRIBONUCSYN-RXN)
   enzyme: phosphoribosylamine--glycine ligase, encoded by purD (SPD_0058); located in cytoplasm
3. 5-phospho-ribosyl-glycineamide + formate + ATP => H+ + 5'-phosphoribosyl-N-formylglycineamide + ADP + phosphate (EC 2.1.2; GARTRANSFORMYL2-RXN)
   enzyme: phosphoribosylglycinamide formyltransferase, encoded by purK (SPD_0060); located in cytoplasm; evidence: computational, PMID 15189570
4. ATP + 5'-phosphoribosyl-N-formylglycineamide + L-glutamine + H2O => H+ + L-glutamate + ADP + phosphate + 5-phosphoribosyl-N-formylglycineamidine (EC 6.3.5.3; FGAMSYN-RXN)
   enzyme: phosphoribosylformylglycinamidine synthase, encoded by SPD_0052; located in cytoplasm
5. ATP + 5-phosphoribosyl-N-formylglycineamidine => H+ + ADP + phosphate + 5-amino-1-(5-phospho-D-ribosyl)imidazole (EC 6.3.3.1; AIRS-RXN)
   enzyme: phosphoribosylaminoimidazole synthetase, encoded by purM (SPD_0054); located in cytoplasm
[5-aminoimidazole ribonucleotide biosynthesis I]
6. 10-formyl-tetrahydrofolate + 5-phospho-ribosyl-glycineamide => H+ + tetrahydrofolate + 5'-phosphoribosyl-N-formylglycineamide (EC 2.1.2.2; GART-RXN)
   enzyme: phosphoribosylglycinamide formyltransferase, encoded by purN (SPD_0055); located in cytoplasm
   follows step 2

Genes (6): purF, purD, purK, SPD_0052, purM, purN
